Organism: Palaeococcus pacificus DY20341, genome GCF_000725425.1 (Euryarchaeota); 36 of 67 orthologous groups of one pathway present.

- MiaB, tRNA A37 methylthiotransferase MiaB (COG0621; EC 2.8.4.3): PAP_RS06535 (WP_048165248.1, 421 aa)
  N(6)-dimethylallyladenosine(37) in tRNA + (sulfur carrier)-SH + AH2 + 2 S-adenosyl-L-methionine = 2-methylsulfanyl-N(6)-dimethylallyladenosine(37) in tRNA + (sulfur carrier)-H + 5'-deoxyadenosine + L-methionine + A + S-adenosyl-L-homocysteine + 2 H(+)
- TsaC, tRNA A37 threonylcarbamoyladenosine synthetase subunit TsaC/SUA5/YrdC (COG0009; EC 2.7.7.87): PAP_RS05730 (WP_048165101.1, 342 aa)
  L-threonine + hydrogencarbonate + ATP = L-threonylcarbamoyladenylate + diphosphate + H2O
- TsaD, tRNA A37 threonylcarbamoyltransferase TsaD (COG0533; EC 2.3.1.234): PAP_RS09770 (WP_048165825.1, 326 aa)
  L-threonylcarbamoyladenylate + adenosine(37) in tRNA = N(6)-L-threonylcarbamoyladenosine(37) in tRNA + AMP + H(+)
- Bud32, tRNA A37 threonylcarbamoyltransferase component Bud32 (COG3642): PAP_RS02810 (WP_048164595.1, 221 aa)
- Pcc1, tRNA A37 threonylcarbamoyladenosine modification (KEOPS) complex,  Pcc1 subunit (COG2892): PAP_RS02135 (WP_048164458.1, 82 aa)
- Trm11, tRNA G10 N-methylase Trm11 (COG1041; EC 2.1.1.214): PAP_RS05385 (WP_048165956.1, 331 aa), PAP_RS07315 (WP_048165391.1, 363 aa)
  guanosine(10) in tRNA + S-adenosyl-L-methionine = N(2)-methylguanosine(10) in tRNA + S-adenosyl-L-homocysteine + H(+)
- MnmE, tRNA U34 5-carboxymethylaminomethyl modifying GTPase MnmE/TrmE (COG0486): PAP_RS06805 (WP_048165296.1, 187 aa)
- QueC, 7-cyano-7-deazaguanine synthase (queuosine biosynthesis) (COG0603; EC 6.3.4.20): PAP_RS04300 (WP_048164859.1, 239 aa)
  7-carboxy-7-carbaguanine + NH4(+) + 2 ATP = 7-cyano-7-carbaguanine + 2 AMP + 2 diphosphate + 2 H(+)
- QueD, 6-pyruvoyl-tetrahydropterin synthase (COG0720; EC 4.1.2.50): PAP_RS06385 (WP_048165220.1, 151 aa), PAP_RS06595 (WP_048165257.1, 116 aa)
  7,8-dihydroneopterin 3'-triphosphate + H2O = 6-carboxy-5,6,7,8-tetrahydropterin + triphosphate + acetaldehyde + 2 H(+)
- QueE, 7-carboxy-7-deazaguanine synthase NrdG/QueE (COG0602; EC:4.3.99.3): PAP_RS05930 (WP_048165139.1, 251 aa)
  6-carboxy-5,6,7,8-tetrahydropterin + H(+) = 7-carboxy-7-carbaguanine + NH4(+)
- QueG, Epoxyqueuosine reductase QueG (queuosine biosynthesis) (COG1600; EC 1.17.99.6): PAP_RS03260 (WP_048164674.1, 329 aa)
  epoxyqueuosine(34) in tRNA + AH2 = queuosine(34) in tRNA + A + H2O
- CCA1, tRNA nucleotidyltransferase (CCA-adding enzyme) (COG1746; EC 2.7.7.72): PAP_RS09540 (WP_048165786.1, 450 aa)
  a tRNA precursor + 2 CTP + ATP = a tRNA with a 3' CCA end + 3 diphosphate
- Cgi121, tRNA threonylcarbamoyladenosine modification (KEOPS) complex,  Cgi121 subunit (COG1617): PAP_RS05870 (WP_048165128.1, 140 aa)
- Gcd14, tRNA A58 N-methylase Trm61 (COG2519; EC 2.1.1.220): PAP_RS00190 (WP_048163943.1, 253 aa)
  adenosine(58) in tRNA + S-adenosyl-L-methionine = N(1)-methyladenosine(58) in tRNA + S-adenosyl-L-homocysteine + H(+)
- Pus10, tRNA U54 and U55 pseudouridine synthase Pus10 (COG1258; EC 5.4.99.25): PAP_RS03500 (WP_048164718.1, 404 aa)
  uridine(55) in tRNA = pseudouridine(55) in tRNA
- SEN2, tRNA splicing endonuclease subunit SEN34 (COG1676; EC 4.6.1.16): PAP_RS03685 (WP_048164751.1, 171 aa)
  pretRNA = a 3'-half-tRNA molecule with a 5'-OH end + a 5'-half-tRNA molecule with a 2',3'-cyclic phosphate end + an intron with a 2',3'-cyclic phosphate and a 5'-hydroxyl terminus
- Tan1, tRNA(Ser,Leu) C12 N-acetylase TAN1, contains THUMP domain (COG1818): PAP_RS04320 (WP_048164860.1, 164 aa)
- Tgt, Queuine/archaeosine tRNA-ribosyltransferase (COG0343; EC 2.4.2.29): PAP_RS07655 (WP_048165451.1, 578 aa)
  7-aminomethyl-7-carbaguanine + guanosine(34) in tRNA = 7-aminomethyl-7-carbaguanosine(34) in tRNA + guanine
- TiaS, tRNA(Ile2) C34 agmatinyltransferase TiaS (COG1571; EC 6.3.4.22): PAP_RS07590 (WP_048165994.1, 427 aa)
  cytidine(34) in tRNA(Ile2) + agmatine + ATP + H2O = 2-agmatinylcytidine(34) in tRNA(Ile2) + AMP + 2 phosphate + 2 H(+)
- TilS, tRNA(Ile)-lysidine synthase TilS/MesJ or tRNA-C32 2-thiocytidine synthase TtcA (COG0037; EC 6.3.4.19;EC 2.8.1.-): PAP_RS01575 (WP_048164284.1, 301 aa), PAP_RS07090 (WP_048165348.1, 265 aa), PAP_RS09755 (WP_048165822.1, 321 aa), PAP_RS10010 (WP_048165864.1, 274 aa)
  cytidine(34) in tRNA(Ile2) + L-lysine + ATP = lysidine(34) in tRNA(Ile2) + AMP + diphosphate + H(+)
- TmcA, tRNA(Met) C34 N-acetyltransferase TmcA (COG1444; EC 2.3.1.193): PAP_RS00820 (WP_048164124.1, 817 aa)
  cytidine(34) in elongator tRNA(Met) + acetyl-CoA + ATP + H2O = N(4)-acetylcytidine(34) in elongator tRNA(Met) + ADP + phosphate + CoA + H(+)
- Trm4, tRNA-C34 or C48 C5-methylase Trm4/Trm9 (COG0144; EC:2.1.1.229;EC 2.1.1.-): PAP_RS01620 (WP_048164297.1, 310 aa), PAP_RS02755 (WP_048164585.1, 305 aa), PAP_RS07250 (WP_048165378.1, 451 aa), PAP_RS09790 (WP_048165829.1, 383 aa)
  5-(carboxymethyl)uridine(34) in tRNA + S-adenosyl-L-methionine = 5-(2-methoxy-2-oxoethyl)uridine(34) in tRNA + S-adenosyl-L-homocysteine
- Trm5, tRNA-G37 N-methylase Trm5 (COG2520; EC 2.1.1.228): PAP_RS02855 (WP_048165911.1, 330 aa), PAP_RS02915 (WP_048165913.1, 281 aa), PAP_RS07335 (WP_048165395.1, 337 aa)
  guanosine(37) in tRNA + S-adenosyl-L-methionine = N(1)-methylguanosine(37) in tRNA + S-adenosyl-L-homocysteine + H(+)
- TrmA, tRNA/tmRNA/rRNA uracil-C5-methylase, TrmA/RlmC/RlmD family (COG2265; EC 2.1.1.35;EC 2.1.1.189;EC 2.1.1.190): PAP_RS00105 (WP_048165875.1, 417 aa), PAP_RS05770 (WP_048165108.1, 414 aa)
  uridine(54) in tRNA + S-adenosyl-L-methionine = 5-methyluridine(54) in tRNA + S-adenosyl-L-homocysteine + H(+); uridine(747) in 23S rRNA + S-adenosyl-L-methionine = 5-methyluridine(747) in 23S rRNA + S-adenosyl-L-homocysteine + H(+); uridine(1939) in 23S rRNA + S-adenosyl-L-methionine = 5-methyluridine(1939) in 23S rRNA + S-adenosyl-L-homocysteine + H(+)
- TrmJ, tRNA-C32,U32 (ribose-2'-O)-methylase TrmJ or a related methyltransferase (COG0565; EC 2.1.1.200): PAP_RS09360 (WP_236626989.1, 248 aa)
  (1) cytidine(32) in tRNA + S-adenosyl-L-methionine = 2'-O-methylcytidine(32) in tRNA + S-adenosyl-L-homocysteine + H(+). (2) uridine(32) in tRNA + S-adenosyl-L-methionine = 2'-O-methyluridine(32) in tRNA + S-adenosyl-L-homocysteine + H(+)
- CmoM, tRNA-U34 5-carboxymethoxyuridine methylase CmoM (COG2227; EC:2.1.1.-): PAP_RS01055 (WP_048164176.1, 249 aa)
- TrmO, tRNA (Thr-GGU) A37 N6-methylase (COG1720; EC 2.1.1.-): PAP_RS05315 (WP_048165034.1, 216 aa)
- Trm1, tRNA-G26 N,N-dimethylase Trm1 (COG1867; EC 2.1.1.216): PAP_RS03110 (WP_048164646.1, 379 aa)
  guanosine(26) in tRNA + 2 S-adenosyl-L-methionine = N(2)-dimethylguanosine(26) in tRNA + 2 S-adenosyl-L-homocysteine + 2 H(+)
- Trm10, tRNA (A,G)9-N-methylase TRM10 (COG2419; EC 2.1.1.218): PAP_RS07480 (WP_048165418.1, 375 aa)
  adenosine(9) in tRNA + S-adenosyl-L-methionine = N(1)-methyladenosine(9) in tRNA + S-adenosyl-L-homocysteine + H(+)
- Trm14, tRNA-G6 N2-methylase Trm14 (COG0116; EC 2.1.1.256): PAP_RS00380 (WP_048163993.1, 357 aa)
  guanosine(6) in tRNA + S-adenosyl-L-methionine = N(2)-methylguanosine(6) in tRNA + S-adenosyl-L-homocysteine + H(+)
- TruA, tRNA-U38,U39,U40 pseudouridine synthase TruA (COG0101; EC 5.4.99.12): PAP_RS07065 (WP_048165343.1, 266 aa)
  uridine(38/39/40) in tRNA = pseudouridine(38/39/40) in tRNA
- TruB, tRNA-U55 pseudouridine synthase TruB (COG0130; EC 5.4.99.25): PAP_RS01865 (WP_048164380.1, 337 aa)
  uridine(55) in tRNA = pseudouridine(55) in tRNA
- TruD, tRNA(Glu) U13 pseudouridine synthase TruD (COG0585; EC 5.4.99.27): PAP_RS08915 (WP_048165674.1, 425 aa)
  uridine(13) in tRNA = pseudouridine(13) in tRNA
- Tyw1, Wyosine [tRNA(Phe)-imidazoG37] synthetase (COG0731; EC 4.1.3.44): PAP_RS00755 (WP_048164099.1, 326 aa), PAP_RS06005 (WP_048165153.1, 316 aa)
  N(1)-methylguanosine(37) in tRNA(Phe) + pyruvate + S-adenosyl-L-methionine = 4-demethylwyosine(37) in tRNA(Phe) + 5'-deoxyadenosine + L-methionine + CO2 + H2O
- Tyw3, tRNA(Phe) wybutosine-synthesizing methylase Tyw3 (COG1590; EC 2.1.1.282): PAP_RS00510 (WP_048164022.1, 198 aa), PAP_RS05190 (WP_048165014.1, 205 aa)
  4-demethyl-7-[(3S)-3-amino-3-carboxypropyl]wyosine(37) in tRNA(Phe) + S-adenosyl-L-methionine = 7-[(3S)-3-amino-3-carboxypropyl]wyosine(37) in tRNA(Phe) + S-adenosyl-L-homocysteine + H(+)
- , Predicted subunit of tRNA(5-methylaminomethyl-2-thiouridylate) methyltransferase (COG2117): PAP_RS04675 (WP_048164920.1, 202 aa)
Not found in this genome: DusA (COG0042), MiaA (COG0324), MiaE (COG4445), TsaB (COG1214), TsaE (COG0802), TcdA (COG1179), TrmB (COG0220), TrmD (COG0336), MnmA (COG0482), MnmC (COG4121), MnmG (COG0445), PcnB (COG0617), QueA (COG0809), QueFC (COG0780), SelU (COG2603), SpoU (COG0566), TadA (COG0590), RluF (COG1187), Thg1 (COG4021), TmcAL (COG1323), Trl1 (COG5324), Trm7 (COG0293), TrmFO (COG1206), Dcm (COG0270), CmoB (COG0500), TapT (COG1187), TrmK (COG2384), TrmL (COG0219), TrmN6 (COG4123), TrmR (COG4122), TrmY (COG1901)

Pathway or system: tRNA modification.
